Phenylalanine metabolism - Candida orthopsilosis
KEGG pathway cot00360
Organism: Candida orthopsilosis (Eukaryotes > Fungi > Ascomycetes > Pichiomycetes)
Derived from the reference map by orthology, which does not show that the pathway is active here.
Class: Metabolism > Amino acid metabolism

Reactions
  Phenylacetic acid => 2-Hydroxyphenylacetate. Phenylacetic acid + [Reduced NADPH---hemoprotein reductase] + Oxygen <=> 2-Hydroxyphenylacetate + [Oxidized NADPH---hemoprotein reductase] + H2O (R05487, EC 1.14.14.54). Catalysed by phenylacetate 2-hydroxylase: CORT_0E04490.
  Phenylpyruvate <=> L-Phenylalanine. L-Phenylalanine + 2-Oxoglutarate <=> Phenylpyruvate + L-Glutamate (R00694, EC 2.6.1.1, 2.6.1.5, 2.6.1.57, 2.6.1.9). Catalysed by histidinol-phosphate aminotransferase: CORT_0E02430; aromatic amino acid aminotransferase I / 2-aminoadipate transaminase: CORT_0A12760; aromatic amino acid aminotransferase II: CORT_0B00660; aspartate aminotransferase, cytoplasmic: CORT_0E00470, CORT_0G02000; aspartate aminotransferase, mitochondrial: CORT_0A05860.
  Phenylpyruvate => 2-Hydroxyphenylacetate. Phenylpyruvate + Oxygen <=> 2-Hydroxyphenylacetate + CO2 (R01372, EC 1.13.11.27). Catalysed by 4-hydroxyphenylpyruvate dioxygenase: CORT_0B05850.
  Phenylpyruvate => Phenylacetaldehyde. Phenylpyruvate <=> Phenylacetaldehyde + CO2 (R01377, EC 4.1.1.-). Catalysed by phenylpyruvate decarboxylase: CORT_0D03360.
  2-Phenylacetamide => Phenylacetic acid. 2-Phenylacetamide + H2O <=> Phenylacetic acid + Ammonia (R02540, EC 3.5.1.4). Catalysed by amidase: CORT_0E03980, CORT_0G03750, CORT_0G03760, CORT_0G03770.
  L-Phenylalanine <=> Phenylpyruvate. L-Phenylalanine + Pyruvate <=> Phenylpyruvate + L-Alanine (R00692, EC 2.6.1.58). Catalysed by aromatic amino acid aminotransferase II: CORT_0B00660.
  Phenethylamine <=> Phenylacetaldehyde. Phenethylamine + Oxygen + H2O <=> Phenylacetaldehyde + Ammonia + Hydrogen peroxide (R02613, EC 1.4.3.21). Catalysed by primary-amine oxidase: CORT_0A10990, CORT_0B05660.
